# Sox11
Organism: Mus musculus (translated from human by orthology)
Evidence: text mining, prediction, high-throughput screens or automatic expansion of pathway diagrams; not curated as such by hand
Identifier: Q7M6Y2
Protein name: Transcription factor SOX-11

Text-mined or predicted regulation:
1. Cdk2 (Cyclin-dependent kinase 2) acts on Sox11 [NetworKIN; PMID 17570479]
2. Gsk3b (Glycogen synthase kinase-3 beta) acts on Sox11 [NetworKIN; PMID 17570479]
3. Mapk8 acts on Sox11 [NetworKIN; PMID 17570479]
4. Runx1 regulates transcription of Sox11 [PAZAR, DoRothEA confidence D; PMID 20019798]
5. Transcription factors without a cited paper, each regulates transcription of Sox11: Ctcf, Egr1, Esr1, Foxa1, Hnf4a, Prdm14, Sox2, Stat1, Tfap2c [PAZAR, DoRothEA confidence D]; Pou2f1, Wt1 [RegNetwork, TRED, DoRothEA confidence D]